Huntington disease - Cebus imitator (Panamanian white-faced capuchin)
KEGG pathway cimi05016
Organism: Cebus imitator (Panamanian white-faced capuchin) (Eukaryotes > Animals > Mammals > Primates)
Derived from the reference map by orthology, which does not show that the pathway is active here.
Class: Human Diseases > Neurodegenerative disease

Interactions and regulation (reference wiring, genes placed by orthology):
  Key: -> activation, -| inhibition, => induced expression, =| repressed expression, --- binding, -+- dissociation, ..> indirect effect, -/- lost interaction, ... state change.
  HTT -/- REST
  the complex of REST + RCOR1 + SIN3A + HDAC1/HDAC2 =| BDNF
  HTT -/- the complex of CLTA group (CLTA, CLTB, CLTCL1, CLTC) + AP2A2 group (AP2A2, AP2A1, AP2B1, AP2M1, AP2S1, 108309251 [AP2B1]) + HIP1
  HTT -> MAPK8/MAPK9/MAPK10
  MAPK8/MAPK9/MAPK10 -| KIF5C group (KIF5C, KIF5B, KIF5A, KLC3, KLC1, KLC2, KLC4) (phosphorylation)
  HTT -/- HIP1
  the complex of HIP1 + 108295108 [IFT57] + CASP8 -> CASP3/108310786 [CASP3]
  the complex of CREB1 group (CREB1, CREB3L2, CREB3L3, CREB3L4, CREB3L1, CREB3, CREB5) + HTT + TAF4B/TAF4 -/- PPARGC1A
  PPARGC1A -/- TFAM; NRF1; SOD1; SOD2; GPX1 group (GPX1, GPX3, GPX5, GPX6, GPX2, GPX8, GPX7, 108306748 [gpx])
  HTT -| STX1A
  STX1A -| CACNA1B
  the complex of HTT + TP53 => BAX/108287107 [BAX]; BBC3
  L-Glutamate -> GRM5; GRIN1/GRIN2B; GRIA1 group (GRIA1, GRIA2, GRIA3, GRIA4)
  GRM5 -> GNAQ
  GNAQ -> PLCB1 group (PLCB1, PLCB4, PLCB2, PLCB3)
  PLCB1 group -> D-myo-Inositol 1,4,5-trisphosphate
  D-myo-Inositol 1,4,5-trisphosphate -> ITPR1
  DLG4 -> GRIN1/GRIN2B
  Calcium cation -> TGM2
  HTT -> ITPR1
  HTT -| SDHA group (SDHA, SDHB, SDHC, SDHD, 108282309 [SDHC], 108313212 [SDHC]); 108283532 [UQCRFS1] group (108283532 [UQCRFS1], 108291317 [CYC1], 108291340 [QCR1], 108294769 [QCR2], 108304212 [QCR2], 108308500 [QCR2], 108312782 [QCR6], 108288619 [QCR7], 108289059 [QCR8], 108307160 [QCR8], 108283344 [QCR9], 108315695 [QCR9], 108293152 [QCR10], 108304531 [QCR10])
  HTT -| KCNJ10 (indirect effect)
  the complex of ERN1 + TRAF2 -> MAP3K5
  MAP3K5 -> MAP2K7
  MAP2K7 -> MAPK8/MAPK9/MAPK10 (phosphorylation)
  HTT -> MAP3K10
  HTT -| the complex of PSMA6 group (PSMA6, PSMA2, PSMA4, PSMA8, PSMA7, PSMA5, PSMA1, PSMA3, PSMB6, PSMB7, PSMB3, PSMB2, PSMB5, PSMB1, PSMB4, 108285593 [PSMA6], 108309687 [PSMA2], 108298796 [PSMA4], 108284787 [PSMB7], 108304855 [PSMB5]) + PSMC2 group (PSMC2, PSMC1, PSMC4, PSMC6, PSMC3, PSMC5, PSMD2, PSMD1, PSMD3, PSMD9, PSMD12, PSMD11, PSMD6, PSMD7, PSMD13, PSMD4, PSMD14, PSMD8, ADRM1, SEM1, 108298560 [PSMC2], 108298258 [PSMC1], 108301820 [PSMD12], 108282790 [PSMD4])
  MAP3K10 -> MAP2K7 (phosphorylation)
  108281951 [CYC] group (108281951 [CYC], 108288191 [CYC], 108288636 [CYC], 108290168 [CYC], 108290453 [CYC], 108293847 [CYC], 108299683 [CYC], 108303234 [CYC], 108304381 [CYC], 108305303 [CYC], 108305848 [CYC], 108306377 [CYC], 108307291 [CYC], 108311641 [CYC], 108313879 [CYC]) -> CASP9
  CASP9 -> CASP3/108310786 [CASP3]
  APAF1 -> CASP9
  MTOR -| the complex of ULK1/ULK2 + ATG13 + RB1CC1 + ATG101/108299074 [ATG101] (phosphorylation)
  AMBRA1 -> BECN1/BECN2 (phosphorylation)
  HTT -| BECN1/BECN2
  ATG2B/ATG2A --- WIPI1/WIPI2
  RB1CC1 -> the complex of BECN1/BECN2 + PIK3R4 + 108285562 [NRBF2]/108301025 [NRBF2] + PIK3C3 + ATG14 (phosphorylation)
  the complex of BECN1/BECN2 + PIK3R4 + 108285562 [NRBF2]/108301025 [NRBF2] + PIK3C3 + ATG14 -> 1-Phosphatidyl-1D-myo-inositol 3-phosphate
  1-Phosphatidyl-1D-myo-inositol 3-phosphate -> WIPI1/WIPI2

Genes:
  SDHA (108297730): succinate dehydrogenase [ubiquinone] flavoprotein subunit, mitochondrial [K00234; EC 1.3.5.1]
  SDHB (108287259): succinate dehydrogenase [ubiquinone] iron-sulfur subunit, mitochondrial [K00235; EC 1.3.5.1]
  108282309: succinate dehydrogenase (ubiquinone) cytochrome b560 subunit [K00236]
  SDHC (108293638): succinate dehydrogenase cytochrome b560 subunit, mitochondrial isoform X1 [K00236]
  108313212: succinate dehydrogenase (ubiquinone) cytochrome b560 subunit [K00236]
  SDHD (108295470): succinate dehydrogenase [ubiquinone] cytochrome b small subunit, mitochondrial isoform X1 [K00237]
  108283532: cytochrome b-c1 complex subunit Rieske, mitochondrial [K00411; EC 7.1.1.8]
  108291317: ubiquinol-cytochrome c reductase cytochrome c1 subunit [K00413]
  108291340: cytochrome b-c1 complex subunit 1, mitochondrial isoform X1 [K00414]
  108294769: LOW QUALITY PROTEIN: cytochrome b-c1 complex subunit 2, mitochondrial-like [K00415]
  108304212: LOW QUALITY PROTEIN: cytochrome b-c1 complex subunit 2, mitochondrial-like [K00415]
  108308500: cytochrome b-c1 complex subunit 2, mitochondrial [K00415]
  108312782: ubiquinol-cytochrome c reductase subunit 6 [K00416]
  108288619: ubiquinol-cytochrome c reductase subunit 7 [K00417]
  108289059: ubiquinol-cytochrome c reductase subunit 8 [K00418]
  108307160: ubiquinol-cytochrome c reductase subunit 8 [K00418]
  108283344: ubiquinol-cytochrome c reductase subunit 9 [K00419]
  108315695: ubiquinol-cytochrome c reductase subunit 9 [K00419]
  108293152: ubiquinol-cytochrome c reductase subunit 10 [K00420]
  108304531: ubiquinol-cytochrome c reductase subunit 10 [K00420]
  GPX1 (108287157): glutathione peroxidase 1 isoform X1 [K00432; EC 1.11.1.9]
  GPX3 (108293540): glutathione peroxidase 3 [K00432; EC 1.11.1.9]
  GPX5 (108296059): epididymal secretory glutathione peroxidase isoform X1 [K00432; EC 1.11.1.9]
  GPX6 (108296091): glutathione peroxidase 6 isoform X1 [K00432; EC 1.11.1.9]
  108306748: glutathione peroxidase 2-like [K00432; EC 1.11.1.9]
  GPX2 (108308252): glutathione peroxidase 2 [K00432; EC 1.11.1.9]
  GPX8 (108317957): probable glutathione peroxidase 8 isoform X1 [K00432; EC 1.11.1.9]
  GPX7 (108318060): glutathione peroxidase 7 isoform X1 [K00432; EC 1.11.1.9]
  PIK3C3 (108305170): phosphatidylinositol 3-kinase catalytic subunit type 3 [K00914; EC 2.7.1.137]
  APAF1 (108290860): apoptotic protease-activating factor 1 [K02084]
  ATP5PB (108283157): ATP synthase F(0) complex subunit B1, mitochondrial [K02127]
  ATP5MC2 (108284890): ATP synthase F(0) complex subunit C2, mitochondrial [K02128]
  108298729: F-type H+-transporting ATPase subunit c [K02128]
  108301979: F-type H+-transporting ATPase subunit c [K02128]
  108306059: F-type H+-transporting ATPase subunit c [K02128]
  108307096: F-type H+-transporting ATPase subunit c [K02128]
  ATP5MC3 (108311019): ATP synthase F(0) complex subunit C3, mitochondrial [K02128]
  ATP5MC1 (108312260): ATP synthase F(0) complex subunit C1, mitochondrial isoform X1 [K02128]
  119467521: F-type H+-transporting ATPase subunit c [K02128]
  119470894: F-type H+-transporting ATPase subunit c [K02128]
  108287657: F-type H+-transporting ATPase subunit 6 [K02131]
  108289843: F-type H+-transporting ATPase subunit 6 [K02131]
  ATP5PF (108313501): ATP synthase-coupling factor 6, mitochondrial isoform X1 [K02131]
  ATP5F1A (108305148): ATP synthase subunit alpha, mitochondrial [K02132]
  ATP5F1B (108309697): ATP synthase subunit beta, mitochondrial [K02133; EC 7.1.2.2]
  ATP5F1D (108293174): ATP synthase subunit delta, mitochondrial [K02134]
  ATP5F1E (108285927): ATP synthase subunit epsilon, mitochondrial [K02135]
  ATP5F1C (108298462): ATP synthase subunit gamma, mitochondrial isoform X1 [K02136]
  108309123: F-type H+-transporting ATPase subunit gamma [K02136]
  108299416: F-type H+-transporting ATPase subunit O [K02137]
  ATP5PO (108302528): ATP synthase subunit O, mitochondrial isoform X1 [K02137]
  ATP5PD (108309400): ATP synthase subunit d, mitochondrial [K02138]
  108315392: F-type H+-transporting ATPase subunit d [K02138]
  BAX (108283911): apoptosis regulator BAX [K02159]
  108287107: apoptosis regulator BAX [K02159]
  CASP3 (108288114): caspase-3 isoform X2 [K02187; EC 3.4.22.56]
  108310786: caspase-3-like [K02187; EC 3.4.22.56]
  108293503: cytochrome c oxidase subunit 4 [K02263]
  108314664: cytochrome c oxidase subunit 4 [K02263]
  108296976: cytochrome c oxidase subunit 5a [K02264]
  108300479: cytochrome c oxidase subunit 5a [K02264]
  108301038: cytochrome c oxidase subunit 5b [K02265]
  108318442: cytochrome c oxidase subunit 5b [K02265]
  108292179: cytochrome c oxidase subunit 6a [K02266]
  108293926: cytochrome c oxidase subunit 6a [K02266]
  108303559: cytochrome c oxidase subunit 6a [K02266]
  108312070: cytochrome c oxidase subunit 6a [K02266]
  108286354: cytochrome c oxidase subunit 6b [K02267]
  108309225: cytochrome c oxidase subunit 6b [K02267]
  108316623: cytochrome c oxidase subunit 6b [K02267]
  108281471: cytochrome c oxidase subunit 6c [K02268]
  108286901: cytochrome c oxidase subunit 6c [K02268]
  108295926: cytochrome c oxidase subunit 6c [K02268]
  108312576: cytochrome c oxidase subunit 6c [K02268]
  108287918: cytochrome c oxidase subunit 7a [K02270]
  108301236: cytochrome c oxidase subunit 7a [K02270]
  108308963: cytochrome c oxidase subunit 7a [K02270]
  COX7A2L (108315514): cytochrome c oxidase subunit 7a [K02270]
  119471644: cytochrome c oxidase subunit 7a [K02270]
  108292295: cytochrome c oxidase subunit 7b [K02271]
  108297237: cytochrome c oxidase subunit 7b [K02271]
  108312415: cytochrome c oxidase subunit 7b [K02271]
  108284587: cytochrome c oxidase subunit 7c [K02272]
  108288406: cytochrome c oxidase subunit 7c [K02272]
  108288888: cytochrome c oxidase subunit 7c [K02272]
  108290000: cytochrome c oxidase subunit 7c [K02272]
  108299095: cytochrome c oxidase subunit 7c [K02272]
  108310382: cytochrome c oxidase subunit 7c [K02272]
  119472552: cytochrome c oxidase subunit 7c [K02272]
  108294894: cytochrome c oxidase subunit 8 [K02273]
  108298758: cytochrome c oxidase subunit 8 [K02273]
  108316858: cytochrome c oxidase subunit 8 [K02273]
  PSMA1 (108302169): proteasome subunit alpha type-1 isoform X1 [K02725; EC 3.4.25.1]
  PSMA2 (108292868): proteasome subunit alpha type-2 [K02726; EC 3.4.25.1]
  108309687: proteasome subunit alpha type-2-like [K02726; EC 3.4.25.1]
  PSMA3 (108306111): proteasome subunit alpha type-3 [K02727; EC 3.4.25.1]
  PSMA4 (108296768): proteasome subunit alpha type-4 [K02728; EC 3.4.25.1]
  108298796: proteasome subunit alpha type-4-like [K02728; EC 3.4.25.1]
  PSMA5 (108283109): proteasome subunit alpha type-5 isoform X1 [K02729; EC 3.4.25.1]
  108285593: proteasome subunit alpha type-6 [K02730; EC 3.4.25.1]
  PSMA6 (108306058): proteasome subunit alpha type-6 [K02730; EC 3.4.25.1]
  PSMA8 (108282361): proteasome subunit alpha-type 8 isoform X2 [K02731; EC 3.4.25.1]
  PSMA7 (108285946): proteasome subunit alpha type-7 [K02731; EC 3.4.25.1]
  PSMB1 (108295247): proteasome subunit beta type-1 [K02732; EC 3.4.25.1]
  PSMB2 (108284382): proteasome subunit beta type-2 [K02734; EC 3.4.25.1]
  PSMB3 (108281590): proteasome subunit beta type-3 [K02735; EC 3.4.25.1]
  PSMB4 (108316429): proteasome subunit beta type-4 [K02736; EC 3.4.25.1]
  108304855: proteasome subunit beta type-5-like [K02737; EC 3.4.25.1]
  PSMB5 (108315265): proteasome subunit beta type-5 [K02737; EC 3.4.25.1]
  PSMB6 (108281267): proteasome subunit beta type-6 isoform X1 [K02738; EC 3.4.25.1]
  108284787: proteasome subunit beta type-7-like [K02739; EC 3.4.25.1]
  PSMB7 (108317705): proteasome subunit beta type-7 [K02739; EC 3.4.25.1]
  POLR2A (108306573): DNA-directed RNA polymerase II subunit RPB1 isoform X1 [K03006; EC 2.7.7.6]
  POLR2L (108288766): DNA-directed RNA polymerases I, II, and III subunit RPABC5 [K03007]
  POLR2J (108307940): DNA-directed RNA polymerase II subunit RPB11-a [K03008]
  108285302: DNA-directed RNA polymerases I, II, and III subunit RPABC4-like [K03009]
  POLR2K (108286885): DNA-directed RNA polymerases I, II, and III subunit RPABC4 [K03009]
  108317215: DNA-directed RNA polymerases I, II, and III subunit RPABC4-like [K03009]
  108318591: DNA-directed RNA polymerases I, II, and III subunit RPABC4 [K03009]
  POLR2B (108292385): DNA-directed RNA polymerase II subunit RPB2 isoform X1 [K03010; EC 2.7.7.6]
  POLR2C (108285437): DNA-directed RNA polymerase II subunit RPB3 [K03011]
  POLR2D (108317765): DNA-directed RNA polymerase II subunit RPB4 [K03012]
  POLR2E (108293162): DNA-directed RNA polymerases I, II, and III subunit RPABC1 isoform X1 [K03013]
  POLR2F (108289499): DNA-directed RNA polymerases I, II, and III subunit RPABC2 isoform X1 [K03014]
  POLR2G (108286202): DNA-directed RNA polymerase II subunit RPB7 [K03015]
  108294859: DNA-directed RNA polymerase II subunit RPB7 [K03015]
  POLR2H (108311081): DNA-directed RNA polymerases I, II, and III subunit RPABC3 isoform X1 [K03016]
  108281437: DNA-directed RNA polymerase II subunit RPB9-like [K03017]
  POLR2I (108287923): DNA-directed RNA polymerase II subunit RPB9 [K03017]
  108307710: DNA-directed RNA polymerase II subunit RPB9-like [K03017]
  PSMD2 (108311077): 26S proteasome non-ATPase regulatory subunit 2 [K03028]
  108282790: 26S proteasome regulatory subunit N10 [K03029]
  PSMD4 (108316441): 26S proteasome non-ATPase regulatory subunit 4 isoform X2 [K03029]
  PSMD14 (108317417): 26S proteasome non-ATPase regulatory subunit 14 [K03030]
  PSMD8 (108287895): 26S proteasome non-ATPase regulatory subunit 8 [K03031]
  PSMD1 (108304748): 26S proteasome non-ATPase regulatory subunit 1 [K03032]
  PSMD3 (108281507): 26S proteasome non-ATPase regulatory subunit 3 [K03033]
  108301820: 26S proteasome regulatory subunit N5 [K03035]
  PSMD12 (108314101): 26S proteasome non-ATPase regulatory subunit 12 [K03035]
  PSMD11 (108313687): 26S proteasome non-ATPase regulatory subunit 11 [K03036]
  PSMD6 (108303512): 26S proteasome non-ATPase regulatory subunit 6 [K03037]
  PSMD7 (108311781): 26S proteasome non-ATPase regulatory subunit 7 [K03038]
  PSMD13 (108298295): 26S proteasome non-ATPase regulatory subunit 13 [K03039]
  108298560: 26S proteasome regulatory subunit T1 [K03061]
  PSMC2 (108300288): 26S proteasome regulatory subunit 7 [K03061]
  108298258: 26S proteasome regulatory subunit T2 [K03062]
  PSMC1 (108301412): 26S proteasome regulatory subunit 4 [K03062]
  PSMC4 (108285679): 26S proteasome regulatory subunit 6B [K03063]
  PSMC6 (108291927): 26S proteasome regulatory subunit 10B isoform X1 [K03064]
  PSMC3 (108304839): 26S proteasome regulatory subunit 6A isoform X1 [K03065]
  PSMC5 (108318267): 26S proteasome regulatory subunit 8 [K03066]
  TBPL1 (108284001): TATA box-binding protein-like 1 [K03120]
  TBPL2 (108294070): TATA box-binding protein-like 2 [K03120]
  TBP (108295249): TATA-box-binding protein isoform X1 [K03120]
  TAF4B (108282338): transcription initiation factor TFIID subunit 4B isoform X1 [K03129]
  TAF4 (108285977): transcription initiation factor TFIID subunit 4 [K03129]
  TRAF2 (108287258): TNF receptor-associated factor 2 isoform X2 [K03173; EC 2.3.2.27]
  NDUFS1 (108310134): NADH-ubiquinone oxidoreductase 75 kDa subunit, mitochondrial isoform X1 [K03934; EC 7.1.1.2]
  NDUFS2 (108293610): NADH dehydrogenase [ubiquinone] iron-sulfur protein 2, mitochondrial [K03935; EC 7.1.1.2]
  NDUFS3 (108304836): NADH dehydrogenase [ubiquinone] iron-sulfur protein 3, mitochondrial [K03936; EC 7.1.1.2]
  NDUFS4 (108307761): NADH dehydrogenase [ubiquinone] iron-sulfur protein 4, mitochondrial isoform X1 [K03937]
  NDUFS5 (108288862): NADH dehydrogenase [ubiquinone] iron-sulfur protein 5 [K03938]
  108290757: NADH dehydrogenase (ubiquinone) Fe-S protein 5 [K03938]
  108291363: NADH dehydrogenase (ubiquinone) Fe-S protein 5 [K03938]
  NDUFS6 (108294188): NADH dehydrogenase [ubiquinone] iron-sulfur protein 6, mitochondrial [K03939]
  NDUFS7 (108293147): NADH dehydrogenase [ubiquinone] iron-sulfur protein 7, mitochondrial isoform X3 [K03940; EC 7.1.1.2]
  108305631: NADH dehydrogenase [ubiquinone] iron-sulfur protein 8, mitochondrial-like [K03941; EC 7.1.1.2]
  NDUFS8 (108310175): NADH dehydrogenase [ubiquinone] iron-sulfur protein 8, mitochondrial [K03941; EC 7.1.1.2]
  NDUFV1 (108310187): NADH dehydrogenase [ubiquinone] flavoprotein 1, mitochondrial [K03942; EC 7.1.1.2]
  NDUFV2 (108314835): NADH dehydrogenase [ubiquinone] flavoprotein 2, mitochondrial [K03943; EC 7.1.1.2]
  NDUFV3 (108311216): NADH dehydrogenase [ubiquinone] flavoprotein 3, mitochondrial isoform X1 [K03944]
  NDUFA1 (108291046): NADH dehydrogenase [ubiquinone] 1 alpha subcomplex subunit 1 [K03945]
  108296115: NADH dehydrogenase (ubiquinone) 1 alpha subcomplex subunit 1 [K03945]
  108298418: NADH dehydrogenase (ubiquinone) 1 alpha subcomplex subunit 1 [K03945]
  108303153: NADH dehydrogenase (ubiquinone) 1 alpha subcomplex subunit 1 [K03945]
  108310744: NADH dehydrogenase (ubiquinone) 1 alpha subcomplex subunit 1 [K03945]
  NDUFA2 (108310101): NADH dehydrogenase [ubiquinone] 1 alpha subcomplex subunit 2 isoform X1 [K03946]
  108315252: NADH dehydrogenase (ubiquinone) 1 alpha subcomplex subunit 2 [K03946]
  NDUFA3 (108282169): NADH dehydrogenase [ubiquinone] 1 alpha subcomplex subunit 3 [K03947]
  108289277: NADH dehydrogenase (ubiquinone) 1 alpha subcomplex subunit 3 [K03947]
  108293421: NADH dehydrogenase (ubiquinone) 1 alpha subcomplex subunit 3 [K03947]
  108305952: NADH dehydrogenase (ubiquinone) 1 alpha subcomplex subunit 3 [K03947]
  119468946: NADH dehydrogenase (ubiquinone) 1 alpha subcomplex subunit 3 [K03947]
  108281827: NADH dehydrogenase (ubiquinone) 1 alpha subcomplex subunit 4 [K03948]
  108282800: NADH dehydrogenase (ubiquinone) 1 alpha subcomplex subunit 4 [K03948]
  108288820: NADH dehydrogenase (ubiquinone) 1 alpha subcomplex subunit 4 [K03948]
  108289584: NADH dehydrogenase (ubiquinone) 1 alpha subcomplex subunit 4 [K03948]
  COXFA4 (108301881): cytochrome c oxidase subunit NDUFA4 [K03948]
  COXFA4L2 (108309719): NADH dehydrogenase [ubiquinone] 1 alpha subcomplex subunit 4-like 2 [K03948]
  108316955: NADH dehydrogenase (ubiquinone) 1 alpha subcomplex subunit 4 [K03948]
  119471120: NADH dehydrogenase (ubiquinone) 1 alpha subcomplex subunit 4 [K03948]
  NDUFA5 (108288663): NADH dehydrogenase [ubiquinone] 1 alpha subcomplex subunit 5 [K03949]
  108317568: NADH dehydrogenase (ubiquinone) 1 alpha subcomplex subunit 5 [K03949]
  119473819: NADH dehydrogenase (ubiquinone) 1 alpha subcomplex subunit 5 [K03949]
  NDUFA6 (108290471): NADH dehydrogenase [ubiquinone] 1 alpha subcomplex subunit 6 [K03950]
  108304352: NADH dehydrogenase (ubiquinone) 1 alpha subcomplex subunit 6 [K03950]
  NDUFA7 (108283641): NADH dehydrogenase [ubiquinone] 1 alpha subcomplex subunit 7 [K03951]
  NDUFA8 (108285862): NADH dehydrogenase [ubiquinone] 1 alpha subcomplex subunit 8 [K03952]
  NDUFA9 (108309991): NADH dehydrogenase [ubiquinone] 1 alpha subcomplex subunit 9, mitochondrial [K03953]
  NDUFA10 (108296052): NADH dehydrogenase [ubiquinone] 1 alpha subcomplex subunit 10, mitochondrial [K03954]
  108289302: NADH dehydrogenase (ubiquinone) 1 alpha/beta subcomplex 1, acyl-carrier protein [K03955]
  108302396: NADH dehydrogenase (ubiquinone) 1 alpha/beta subcomplex 1, acyl-carrier protein [K03955]
  108304153: NADH dehydrogenase (ubiquinone) 1 alpha/beta subcomplex 1, acyl-carrier protein [K03955]
  NDUFAB1 (108308526): acyl carrier protein, mitochondrial [K03955]
  NDUFA11 (108304245): NADH dehydrogenase [ubiquinone] 1 alpha subcomplex subunit 11 [K03956]
  108311510: NADH dehydrogenase (ubiquinone) 1 alpha subcomplex subunit 11 [K03956]
  108301529: NADH dehydrogenase (ubiquinone) 1 beta subcomplex subunit 1 [K03957]
  119467181: NADH dehydrogenase (ubiquinone) 1 beta subcomplex subunit 1 [K03957]
  NDUFB2 (108283416): NADH dehydrogenase [ubiquinone] 1 beta subcomplex subunit 2, mitochondrial isoform X1 [K03958]
  108287591: NADH dehydrogenase (ubiquinone) 1 beta subcomplex subunit 3 [K03959]
  108291574: NADH dehydrogenase (ubiquinone) 1 beta subcomplex subunit 3 [K03959]
  108302357: NADH dehydrogenase (ubiquinone) 1 beta subcomplex subunit 3 [K03959]
  NDUFB3 (108315747): NADH dehydrogenase [ubiquinone] 1 beta subcomplex subunit 3 [K03959]
  NDUFB4 (108292544): NADH dehydrogenase [ubiquinone] 1 beta subcomplex subunit 4 [K03960]
  108314371: NADH dehydrogenase (ubiquinone) 1 beta subcomplex subunit 4 [K03960]
  NDUFB5 (108287738): NADH dehydrogenase [ubiquinone] 1 beta subcomplex subunit 5, mitochondrial isoform X1 [K03961]
  108316416: NADH dehydrogenase (ubiquinone) 1 beta subcomplex subunit 6 [K03962]
  NDUFB6 (108317671): NADH dehydrogenase [ubiquinone] 1 beta subcomplex subunit 6 [K03962]
  NDUFB7 (108297603): NADH dehydrogenase [ubiquinone] 1 beta subcomplex subunit 7 [K03963]
  NDUFB8 (108306362): NADH dehydrogenase [ubiquinone] 1 beta subcomplex subunit 8, mitochondrial [K03964]
  NDUFB9 (108305986): NADH dehydrogenase [ubiquinone] 1 beta subcomplex subunit 9 [K03965]
  NDUFB10 (108290944): NADH dehydrogenase [ubiquinone] 1 beta subcomplex subunit 10 [K03966]
  NDUFC1 (108285589): NADH dehydrogenase [ubiquinone] 1 subunit C1, mitochondrial [K03967]
  NDUFC2 (108296268): NADH dehydrogenase [ubiquinone] 1 subunit C2 [K03968]
  BDNF (108311306): brain-derived neurotrophic factor isoform X1 [K04355]
  CASP8 (108315757): caspase-8 isoform X1 [K04398; EC 3.4.22.61]
  CASP9 (108286842): caspase-9 [K04399; EC 3.4.22.62]
  MAP3K10 (108285672): mitogen-activated protein kinase kinase kinase 10 [K04418; EC 2.7.11.25]
  MAP3K5 (108305646): mitogen-activated protein kinase kinase kinase 5 [K04426; EC 2.7.11.25]
  MAP2K7 (108283651): dual specificity mitogen-activated protein kinase kinase 7 isoform X1 [K04431; EC 2.7.12.2]
  MAPK8 (108286678): mitogen-activated protein kinase 8 isoform X1 [K04440; EC 2.7.11.24]
  MAPK9 (108295228): mitogen-activated protein kinase 9 isoform X2 [K04440; EC 2.7.11.24]
  MAPK10 (108315696): mitogen-activated protein kinase 10 isoform X1 [K04440; EC 2.7.11.24]
  TP53 (108306559): cellular tumor antigen p53 isoform X1 [K04451]
  CREBBP (108286559): CREB-binding protein isoform X1 [K04498; EC 2.3.1.48]
  EP300 (108290506): histone acetyltransferase p300 isoform X1 [K04498; EC 2.3.1.48]
  HTT (108293090): huntingtin [K04533]
  HIP1 (108307860): huntingtin interacting protein 1 [K04559]
  STX1A (108307900): syntaxin 1A [K04560]
  SOD2 (108310971): superoxide dismutase [Mn], mitochondrial [K04564; EC 1.15.1.1]
  SOD1 (108295126): superoxide dismutase [Cu-Zn] [K04565; EC 1.15.1.1]
  GRM5 (108293823): metabotropic glutamate receptor 5 [K04604]
  GNAQ (108314366): guanine nucleotide-binding protein G(q) subunit alpha [K04634]
  108295108: intraflagellar transport protein 57 [K04638]
  CLTA (108314270): clathrin light chain A isoform X1 [K04644]
  CLTB (108292125): clathrin light chain B [K04645]
  CLTCL1 (108291641): clathrin heavy chain 2 isoform X1 [K04646]
  CLTC (108312072): LOW QUALITY PROTEIN: clathrin heavy chain 1 [K04646]
  HAP1 (108289852): LOW QUALITY PROTEIN: huntingtin-associated protein 1 [K04647]
  DCTN1 (108289303): dynactin subunit 1 isoform X1 [K04648]
  SP1 (108284876): transcription factor Sp1 [K04684]
  CACNA1B (108287297): voltage-dependent calcium channel N type alpha-1B [K04849]
  ITPR1 (108292033): inositol 1,4,5-trisphosphate receptor type 1 isoform X1 [K04958]
  KCNJ10 (108286042): potassium inwardly-rectifying channel subfamily J member 10 [K05003]
  GRIA1 (108312558): glutamate receptor 1 isoform X1 [K05197]
  GRIA2 (108302423): glutamate receptor 2 isoform X3 [K05198]
  GRIA3 (108281822): glutamate receptor 3 isoform X1 [K05199]
  GRIA4 (108315457): glutamate receptor 4 [K05200]
  GRIN1 (108287252): glutamate receptor ionotropic, NMDA 1 isoform X1 [K05208]
  GRIN2B (108304131): glutamate receptor ionotropic, NMDA 2B [K05210]
  SLC1A2 (108305728): excitatory amino acid transporter 2 [K05613]
  SLC1A3 (108317625): excitatory amino acid transporter 1 [K05614]
  TGM2 (108291710): protein-glutamine gamma-glutamyltransferase 2 [K05625; EC 2.3.2.13]
  PLCB1 (108300913): 1-phosphatidylinositol 4,5-bisphosphate phosphodiesterase beta-1 isoform X1 [K05858; EC 3.1.4.11]
  PLCB4 (108300966): 1-phosphatidylinositol 4,5-bisphosphate phosphodiesterase beta-4 isoform X2 [K05858; EC 3.1.4.11]
  PLCB2 (108306142): 1-phosphatidylinositol 4,5-bisphosphate phosphodiesterase beta-2 isoform X1 [K05858; EC 3.1.4.11]
  PLCB3 (108310295): 1-phosphatidylinositol 4,5-bisphosphate phosphodiesterase beta-3 isoform X1 [K05858; EC 3.1.4.11]
  VDAC1 (108307148): voltage-dependent anion-selective channel protein 1 [K05862]
  SLC25A4 (108288126): solute carrier family 25 (mitochondrial adenine nucleotide translocator), member 4/5/6/31 [K05863]
  SLC25A5 (108291057): solute carrier family 25 (mitochondrial adenine nucleotide translocator), member 4/5/6/31 [K05863]
  SLC25A6 (108296379): solute carrier family 25 (mitochondrial adenine nucleotide translocator), member 4/5/6/31 [K05863]
  108305541: solute carrier family 25 (mitochondrial adenine nucleotide translocator), member 4/5/6/31 [K05863]
  108313779: solute carrier family 25 (mitochondrial adenine nucleotide translocator), member 4/5/6/31 [K05863]
  SLC25A31 (108314044): solute carrier family 25 (mitochondrial adenine nucleotide translocator), member 4/5/6/31 [K05863]
  108314920: solute carrier family 25 (mitochondrial adenine nucleotide translocator), member 4/5/6/31 [K05863]
  108318293: solute carrier family 25 (mitochondrial adenine nucleotide translocator), member 4/5/6/31 [K05863]
  CREB1 (108316708): cyclic AMP-responsive element-binding protein 1 isoform X1 [K05870]
  HDAC1 (108303947): histone deacetylase 1 [K06067; EC 3.5.1.98]
  HDAC2 (108306044): histone deacetylase 2 [K06067; EC 3.5.1.98]
  ADRM1 (108285952): proteasomal ubiquitin receptor ADRM1 isoform X1 [K06691]
  PSMD9 (108315147): 26S proteasome non-ATPase regulatory subunit 9 [K06693]
  PPARGC1A (108290096): peroxisome proliferator-activated receptor gamma coactivator 1-alpha isoform X1 [K07202]
  MTOR (108285700): serine/threonine-protein kinase mTOR [K07203; EC 2.7.11.1]
  108281799: tubulin alpha chain-like [K07374]
  108283506: tubulin alpha chain [K07374]
  108290633: tubulin alpha-1A chain-like [K07374]
  TUBAL3 (108292358): tubulin alpha chain-like 3 isoform X1 [K07374]
  TUBA8 (108294861): tubulin alpha-8 chain isoform X1 [K07374]
  108298147: tubulin alpha-3 chain [K07374]
  108298324: tubulin alpha-3 chain [K07374]
  108302307: tubulin alpha-1B chain-like isoform X2 [K07374]
  108306955: tubulin alpha-1B chain-like [K07374]
  TUBA4A (108309093): tubulin alpha-4A chain [K07374]
  108315998: tubulin alpha-1A chain-like [K07374]
  108316033: LOW QUALITY PROTEIN: tubulin alpha-1C chain [K07374]
  108316038: tubulin alpha-1A chain-like [K07374]
  119472242: tubulin alpha-4A chain-like [K07374]
  TUBB2A (108281778): tubulin beta-2A chain [K07375]
  TUBB6 (108282495): tubulin beta-6 chain isoform X2 [K07375]
  TUBB1 (108285924): tubulin beta-1 chain isoform X1 [K07375]
  TUBB4B (108287238): tubulin beta-4B chain [K07375]
  TUBB (108290576): tubulin beta chain [K07375]
  108292848: LOW QUALITY PROTEIN: tubulin beta-3 chain [K07375]
  108294959: tubulin beta-8 chain-like [K07375]
  108297202: tubulin beta chain-like [K07375]
  108298289: tubulin beta-8 chain-like [K07375]
  108299116: tubulin beta chain-like [K07375]
  TUBB4A (108304222): tubulin beta-4A chain [K07375]
  108316531: tubulin beta-8 chain-like [K07375]
  ULK2 (108293490): serine/threonine-protein kinase ULK2 isoform X1 [K08269; EC 2.7.11.1]
  ATG13 (108304864): autophagy-related protein 13 isoform X1 [K08331]
  PIK3R4 (108290361): phosphoinositide 3-kinase regulatory subunit 4 [K08333; EC 2.7.11.1]
  BECN1 (108289803): beclin-1 isoform X1 [K08334]
  BECN2 (108306883): beclin-2 [K08334]
  PPARG (108284639): peroxisome proliferator-activated receptor gamma isoform X1 [K08530]
  108281951: cytochrome c [K08738]
  108288191: cytochrome c [K08738]
  108288636: cytochrome c [K08738]
  108290168: cytochrome c [K08738]
  108290453: cytochrome c [K08738]
  108293847: cytochrome c [K08738]
  108299683: cytochrome c [K08738]
  108303234: cytochrome c [K08738]
  108304381: cytochrome c [K08738]
  108305303: cytochrome c [K08738]
  108305848: cytochrome c [K08738]
  108306377: cytochrome c [K08738]
  108307291: cytochrome c [K08738]
  108311641: cytochrome c [K08738]
  108313879: cytochrome c [K08738]
  UCP1 (108308462): solute carrier family 25 (mitochondrial uncoupling protein), member 7 [K08769]
  ERN1 (108295573): serine/threonine-protein kinase/endoribonuclease IRE1 [K08852; EC 2.7.11.1, 3.1.26.-]
  CREB5 (108303281): cyclic AMP-responsive element-binding protein 5 isoform X2 [K09047]
  CREB3L2 (108286451): cyclic AMP-responsive element-binding protein 3-like protein 2 isoform X1 [K09048]
  CREB3L3 (108288452): cyclic AMP-responsive element-binding protein 3-like protein 3 isoform X1 [K09048]
  CREB3L4 (108292437): cyclic AMP-responsive element-binding protein 3-like protein 4 [K09048]
  CREB3L1 (108304874): cyclic AMP-responsive element-binding protein 3-like protein 1 [K09048]
  CREB3 (108314253): cyclic AMP-responsive element-binding protein 3 isoform X1 [K09048]
  REST (108292389): RE1-silencing transcription factor isoform X1 [K09222]
  PPIF (108281367): peptidyl-prolyl cis-trans isomerase F, mitochondrial [K09565; EC 5.2.1.8]
  BBC3 (108283840): bcl-2-binding component 3 isoform X1 [K10132]
  KIF5C (108300456): kinesin heavy chain [K10396; EC 5.6.1.3]
  KIF5B (108309139): kinesin-1 heavy chain [K10396; EC 5.6.1.3]
  KIF5A (108309732): kinesin heavy chain [K10396; EC 5.6.1.3]
  KLC3 (108285344): kinesin light chain 3 isoform X1 [K10407]
  KLC1 (108287156): kinesin light chain 1 isoform X1 [K10407]
  KLC2 (108310222): kinesin light chain 2 isoform X1 [K10407]
  KLC4 (108317118): kinesin light chain 4 [K10407]
  DNAH6 (108293514): dynein heavy chain 6, axonemal [K10408]
  DNAH8 (108293744): dynein heavy chain 8, axonemal [K10408]
  DNAH5 (108301554): dynein heavy chain 5, axonemal [K10408]
  DNAH17 (108301744): dynein heavy chain 17, axonemal [K10408]
  DNAH14 (108302720): dynein heavy chain 14, axonemal isoform X1 [K10408]
  DNAH11 (108303194): dynein heavy chain 11, axonemal [K10408]
  DNAH12 (108303501): dynein heavy chain 12, axonemal [K10408]
  DNAH2 (108306433): dynein heavy chain 2, axonemal [K10408]
  DNAH9 (108306466): dynein heavy chain 9, axonemal isoform X1 [K10408]
  DNAH3 (108308491): dynein heavy chain 3, axonemal isoform X1 [K10408]
  DNAH7 (108311323): dynein heavy chain 7, axonemal [K10408]
  DNAH1 (108313894): dynein heavy chain 1, axonemal isoform X1 [K10408]
  DNAH10 (108315117): dynein heavy chain 10, axonemal [K10408]
  DNAI1 (108314195): dynein intermediate chain 1, axonemal isoform X1 [K10409]
  DNALI1 (108290061): axonemal dynein light intermediate polypeptide 1 [K10410]
  108290074: LOW QUALITY PROTEIN: dynein light chain 1, axonemal-like [K10411]
  DNAL1 (108304486): dynein light chain 1, axonemal [K10411]
  DNAL4 (108289522): dynein light chain 4, axonemal [K10412]
  DCTN2 (108309730): dynactin subunit 2 isoform X2 [K10424]
  DCTN3 (108314206): dynactin subunit 3 isoform X1 [K10425]
  DCTN4 (108293543): dynactin subunit 4 isoform X1 [K10426]
  108291812: LOW QUALITY PROTEIN: dynactin subunit 5-like [K10427]
  DCTN5 (108308396): dynactin subunit 5 isoform X1 [K10427]
  DCTN6 (108309453): dynactin subunit 6 [K10428]
  108311612: dynactin subunit 6-like [K10428]
  SEM1 (108301852): 26S proteasome complex subunit SEM1 isoform X1 [K10881]
  DNAI2 (108309362): dynein intermediate chain 2, axonemal [K11143]
  108282471: NADH dehydrogenase (ubiquinone) 1 beta subcomplex subunit 11 [K11351]
  NDUFB11 (108295527): NADH dehydrogenase [ubiquinone] 1 beta subcomplex subunit 11, mitochondrial [K11351]
  NDUFA12 (108294133): NADH dehydrogenase [ubiquinone] 1 alpha subcomplex subunit 12 [K11352]
  NDUFA13 (108284596): NADH dehydrogenase [ubiquinone] 1 alpha subcomplex subunit 13 [K11353]
  SIN3A (108317469): paired amphipathic helix protein Sin3a [K11644]
  AP2A2 (108288760): AP-2 complex subunit alpha-2 isoform X1 [K11824]
  AP2A1 (108292022): AP-2 complex subunit alpha-1 isoform X1 [K11824]
  AP2B1 (108308420): AP-2 complex subunit beta-1 [K11825]
  108309251: AP-2 complex subunit beta-1 [K11825]
  AP2M1 (108311071): AP-2 complex subunit mu-1 [K11826]
  AP2S1 (108283831): AP-2 complex subunit sigma-1 [K11827]
  DLG4 (108306600): discs large protein 4 [K11828]
  RCOR1 (108304026): REST corepressor 1 [K11829]
  TFAM (108313744): transcription factor A, mitochondrial [K11830]
  NRF1 (108307260): nuclear respiratory factor 1 [K11831]
  VDAC2 (108281215): voltage-dependent anion-selective channel protein 2 [K15040]
  VDAC3 (108316189): voltage-dependent anion-selective channel protein 3 isoform X1 [K15041]
  ACTR1B (108301037): beta-centractin isoform X2 [K16575]
  ACTR1A (108306310): alpha-centractin [K16575]
  ACTR10 (108306218): actin-related protein 10 isoform X1 [K16576]
  RB1CC1 (108306695): RB1-inducible coiled-coil protein 1 isoform X1 [K17589]
  ATG14 (108294063): beclin 1-associated autophagy-related key regulator [K17889]
  ATG2B (108304112): autophagy-related protein 2 homolog B isoform X1 [K17906]
  ATG2A (108310270): autophagy-related protein 2 homolog A isoform X1 [K17906]
  WIPI1 (108281663): WD repeat domain phosphoinositide-interacting protein 1 [K17908]
  WIPI2 (108308095): WD repeat domain phosphoinositide-interacting protein 2 isoform X1 [K17908]
  AMBRA1 (108304868): activating molecule in BECN1-regulated autophagy protein 1 isoform X1 [K17985]
  108299074: autophagy-related protein 101 [K19730]
  ATG101 (108316111): autophagy-related protein 101 [K19730]
  108285562: nuclear receptor-binding factor 2 [K21246]
  108301025: nuclear receptor-binding factor 2 [K21246]
  ULK1 (108292658): serine/threonine-protein kinase ULK1 [K21357; EC 2.7.11.1]
